L-tyrosine biosynthesis in Pestalotiopsis fici W106-1

Class: Amino-acid biosynthesis. Proteins placed by automatic annotation (unreviewed entries).

Sub-pathway: (4-hydroxyphenyl)pyruvate from prephenate (NADP(+) route)
Step 1 of 1: prephenate dehydrogenase (NADP(+)) (EC 1.3.1.13). Genes: PFICI_02790 (W3XFG3)
  prephenate + NADP(+) = 3-(4-hydroxyphenyl)pyruvate + CO2 + NADPH [RHEA:21640]
